Organism: Clostridium pasteurianum DSM 525 = ATCC 6013. Proteins placed by automatic annotation (unreviewed entries).

Other members. Genes: CLPA_c10060 (A0A0H3IZX2)

Pathway: tricarboxylic acid cycle (carbohydrate metabolism) in Clostridium pasteurianum DSM 525 = ATCC 6013.
